A KEGG organism pathway
Organism: Mastomys coucha (southern multimammate mouse) (Eukaryotes > Animals > Mammals > Rodents)
Projected from a reference pathway through KEGG orthologs, so not all of it need apply to this organism.

Interactions and regulation (reference wiring, genes placed by orthology)
* Key: -> activation, -| inhibition, => induced expression, =| repressed expression, --- binding, -+- dissociation, ..> indirect effect, -/- lost interaction, ... state change.
* Cd80/Cd86 -> Cd28
* 116074277 [MHC2] group (116074277 [MHC2], 116074434 [MHC2], 116074843 [MHC2], 116074939 [MHC2], 116074952 [MHC2], 116074953 [MHC2], 116074954 [MHC2], 116075117 [MHC2], 116075136 [MHC2], 116075170 [MHC2]) -> 116084142 [TRAV]/116084801 [TRAV]
* Faslg -> Fas
* 116074338 [MHC1] group (116074338 [MHC1], 116074448 [MHC1], 116074449 [MHC1], 116074450 [MHC1], 116074451 [MHC1], 116074620 [MHC1], 116074623 [MHC1], 116074625 [MHC1], 116074627 [MHC1], 116074637 [MHC1], 116074638 [MHC1], 116074642 [MHC1], 116074645 [MHC1], 116074664 [MHC1], 116075017 [MHC1], 116075078 [MHC1], 116075380 [MHC1], 116075381 [MHC1]) -> 116084142 [TRAV]/116084801 [TRAV]
* Cd40lg -> Cd40
* Cd86 -> Cd28

Genes
* Tpo (116080994): thyroid peroxidase [K00431; EC 1.11.1.8]
* 116084385: granzyme C [K01353; EC 3.4.21.79]
* 116084470: granzyme B [K01353; EC 3.4.21.79]
* 116084677: mast cell protease 8-like [K01353; EC 3.4.21.79]
* Cd40 (116091386): tumor necrosis factor receptor superfamily member 5 isoform X1 [K03160]
* Cd40lg (116092757): CD40 ligand [K03161]
* Tshr (116080136): thyrotropin receptor [K04249]
* Faslg (116070785): tumor necrosis factor ligand superfamily member 6 [K04389]
* Fas (116103761): tumor necrosis factor receptor superfamily member 6 [K04390]
* Tshb (116094220): thyrotropin subunit beta isoform X1 [K05251]
* Cd80 (116085901): T-lymphocyte activation antigen CD80 [K05412]
* Cd86 (116085876): T-lymphocyte activation antigen CD86 isoform X1 [K05413]
* 116095401: interferon alpha [K05414]
* 116095403: interferon alpha [K05414]
* 116095406: interferon alpha [K05414]
* 116095408: interferon alpha [K05414]
* 116095410: interferon alpha [K05414]
* 116095416: interferon alpha-1-like [K05414]
* 116095417: interferon alpha [K05414]
* 116095418: interferon alpha [K05414]
* 116095419: interferon alpha [K05414]
* 116095420: interferon alpha [K05414]
* 116095421: interferon alpha [K05414]
* 116096218: interferon alpha [K05414]
* Il5 (116078387): interleukin-5 [K05428]
* Il2 (116094798): interleukin-2 [K05429]
* Il4 (116078788): interleukin-4 [K05430]
* Il10 (116070135): interleukin-10 [K05443]
* Cd28 (116088494): T-cell-specific surface glycoprotein CD28 [K06470]
* Ctla4 (116089186): cytotoxic T-lymphocyte protein 4 isoform X1 [K06538]
* 116074338: H-2 class I histocompatibility antigen, L-D alpha chain-like isoform X1 [K06751]
* 116074448: H-2 class I histocompatibility antigen, alpha chain-like [K06751]
* 116074449: HLA class I histocompatibility antigen, A-32 alpha chain-like [K06751]
* 116074450: HLA class I histocompatibility antigen, A-11 alpha chain-like [K06751]
* 116074451: popy Class I histocompatibility antigen, A-1 alpha chain-like [K06751]
* 116074620: H-2 class I histocompatibility antigen, alpha chain-like isoform X1 [K06751]
* 116074623: H-2 class I histocompatibility antigen, Q10 alpha chain-like isoform X1 [K06751]
* 116074625: H-2 class I histocompatibility antigen, K-D alpha chain-like isoform X1 [K06751]
* 116074627: H-2 class I histocompatibility antigen, D-37 alpha chain-like isoform X1 [K06751]
* 116074637: HLA class I histocompatibility antigen, A-11 alpha chain-like [K06751]
* 116074638: HLA class I histocompatibility antigen, A-11 alpha chain-like [K06751]
* 116074642: DLA class I histocompatibility antigen, A9/A9 alpha chain-like isoform X1 [K06751]
* 116074645: H-2 class I histocompatibility antigen, Q9 alpha chain-like [K06751]
* 116074664: HLA class I histocompatibility antigen, alpha chain G-like [K06751]
* 116075017: saoe class I histocompatibility antigen, A alpha chain-like [K06751]
* 116075078: LOW QUALITY PROTEIN: BOLA class I histocompatibility antigen, alpha chain BL3-7-like [K06751]
* 116075380: class I histocompatibility antigen, Gogo-B*0101 alpha chain-like [K06751]
* 116075381: H-2 class I histocompatibility antigen, alpha chain-like [K06751]
* 116074277: class II histocompatibility antigen, M alpha chain isoform X1 [K06752]
* 116074434: rano class II histocompatibility antigen, D-1 beta chain-like [K06752]
* 116074843: H-2 class II histocompatibility antigen, I-E beta chain [K06752]
* 116074939: H-2 class II histocompatibility antigen, A-D beta chain [K06752]
* 116074952: HLA class II histocompatibility antigen, DP beta 1 chain-like isoform X1 [K06752]
* 116074953: RLA class II histocompatibility antigen, DP alpha-1 chain isoform X1 [K06752]
* 116074954: HLA class II histocompatibility antigen, DO alpha chain [K06752]
* 116075117: H-2 class II histocompatibility antigen, I-E alpha chain [K06752]
* 116075136: H-2 class II histocompatibility antigen, E-K alpha chain [K06752]
* 116075170: HLA class II histocompatibility antigen, DO beta chain [K06752]
* Prf1 (116074683): perforin-1 [K07818]
* Cga (116088974): glycoprotein hormones alpha chain [K08522]
* 116084142: T cell receptor alpha chain V region [K10784]
* 116084801: T cell receptor alpha chain V region [K10784]
* Tg (116081637): thyroglobulin [K10809]

The pathway described above: Autoimmune thyroid disease - Mastomys coucha (southern multimammate mouse)
KEGG pathway mcoc05320
Class: Human Diseases > Immune disease
